YWHAE: predicted functional interactions
Reactome functional interaction network. Organism: Homo sapiens.

- YWHAE has a predicted functional interaction (classifier score) with AFDN (0.91), ARHGAP32 (0.89), ATG16L1 (0.91), ATIC (0.93), ATP2B1 (0.89), ATP2B2 (0.89), ATP2B3 (0.89), ATP2B4 (0.94), CALR (0.92), CAP1 (0.89), CAP2 (0.89), CASP3 (0.91), CBL (0.91), CDC37 (0.94), CDC42 (0.93), CDK2 (0.89), CDK3 (0.89), CKB (0.91), CLASP2 (0.90), COPA (0.89), CSNK2A2 (0.89), CYLD (0.89), DAB2IP (0.89), DCLK1 (0.91), DCLK2 (0.91), DDX6 (0.90), DLST (0.91), EEF1A2 (0.90), EEF1G (0.90), EMD (0.93), FZR1 (0.89), G3BP1 (0.90), GAB1 (0.89), GAPDH (0.91), HDAC1 (0.93), HDGF (0.98), HNRNPK (0.89), HNRNPU (0.89), HSBP1 (0.88), HSP90AB1 (0.97), HSPA1A (0.95), HSPA1B (0.93), HSPA4 (0.91), HSPA8 (0.96), IQGAP1 (0.93), IRS1 (0.93), JUP (0.88), KIF14 (0.88), LCP2 (0.91), LRRK2 (0.91), MAP3K1 (0.89), MAP3K15 (0.89), MAP3K2 (0.89), MAP3K3 (0.89), MAP3K5 (0.89), MAPK14 (0.89), MAPK7 (0.89), MAPKAP1 (0.94), MAPT (0.93), MARK1 (0.93), MARK2 (0.93), MARK3 (0.96), MAST1 (0.89), MAST2 (0.89), MAST3 (0.90), MAST4 (0.89), NAV1 (0.91), NEDD4L (0.94), NF1 (0.91), NPM1 (0.94), OGT (0.91), PAGE4 (0.89), PAK2 (0.90), PAK4 (0.89), PAK5 (0.89), PAK6 (0.89), PDIA4 (0.93), PDPK1 (0.95), PHB1 (0.89), PI4KB (0.89), PIK3R2 (0.93), POTEF (0.97), PPP1CA (0.88), PPP1R12A (0.88), PPP2R5C (0.92), PPP2R5E (0.89), PRKAA1 (0.89), PRKCB (0.89), PRKCE (0.89), PRKCI (0.89), PSMB2 (0.91), PTGES3 (0.90), RACGAP1 (0.88), RAPGEF2 (0.89), RAPGEF6 (0.89), RASAL2 (0.89), RHOJ (0.89), RHOQ (0.89), RIN1 (0.96), RPS3 (0.90), SHC1 (0.88), SHOC2 (0.88), SNRPD1 (0.88), SQSTM1 (0.88), SRGAP2 (0.91), STIP1 (0.90), STUB1 (0.89), TRAK1 (0.89), TUBB2A (0.93), TUBB2B (0.93), ULK1 (0.89), UNK (0.91), VAPA (0.90), VCP (0.94), WNK1 (0.93), WNK2 (0.89).